Purine biosynthesis in Rhizorhabdus dicambivorans Ndbn-20

Genome GCF_002355275.1 (Alphaproteobacteria); 18 of 20 orthologous groups present.

- PurF, Glutamine phosphoribosylpyrophosphate amidotransferase (COG0034; EC 2.4.2.14): CMV14_RS12080 (WP_066959131.1, 486 aa)
- PurD, Phosphoribosylamine-glycine ligase (COG0151; EC 6.3.4.13): CMV14_RS02700 (WP_066969531.1, 435 aa)
- PurN, Folate-dependent phosphoribosylglycinamide formyltransferase (COG0299; EC 2.1.2.2): CMV14_RS11185 (WP_066958977.1, 192 aa)
- PurT, Formate-dependent phosphoribosylglycinamide formyltransferase (COG0027; EC 2.1.2.-): CMV14_RS17200 (WP_066962125.1, 394 aa)
- PurU, Formyltetrahydrofolate hydrolase (COG0788; EC 3.5.1.10): CMV14_RS00765 (WP_066969092.1, 285 aa), CMV14_RS03810 (WP_066959781.1, 285 aa), CMV14_RS07275 (WP_066960491.1, 296 aa), CMV14_RS09645 (WP_066967123.1, 284 aa), CMV14_RS12640 (WP_096367728.1, 287 aa), CMV14_RS16130 (WP_066970009.1, 285 aa)
- PurL1, Phosphoribosylformylglycinamidine (FGAM) synthase, synthetase domain (COG0046; EC 6.3.5.3): CMV14_RS21075 (WP_066961671.1, 730 aa)
- PurL2, Phosphoribosylformylglycinamidine (FGAM) synthase, glutamine amidotransferase domain (COG0047; EC 6.3.5.3): CMV14_RS13615 (WP_066963352.1, 221 aa)
- PurS, Phosphoribosylformylglycinamidine (FGAM) synthase, PurS subunit (COG1828; EC 6.3.5.3): CMV14_RS13610 (WP_066963354.1, 77 aa)
- PurM, Phosphoribosylaminoimidazole (AIR) synthetase (COG0150; EC 6.3.3.1): CMV14_RS11190 (WP_066958978.1, 367 aa)
- PurK, Phosphoribosylaminoimidazole carboxylase (NCAIR synthetase) (COG0026; EC 6.3.4.18): CMV14_RS02615 (WP_238147171.1, 363 aa)
- PurE, Phosphoribosylcarboxyaminoimidazole (NCAIR) mutase (COG0041; EC 5.4.99.18): CMV14_RS02610 (WP_066969669.1, 162 aa)
- PurC, Phosphoribosylaminoimidazole-succinocarboxamide (SAICAR) synthase (COG0152; EC 6.3.2.6): CMV14_RS11510 (WP_066959027.1, 258 aa)
- PurB, Adenylosuccinate lyase (COG0015; EC 4.3.2.2): CMV14_RS18400 (WP_066962592.1, 432 aa)
- PurH, Phosphoribosylaminoimidazolecarboxamide formyltransferase (AICAR transformylase) (COG0138; EC 2.1.2.3): CMV14_RS13505 (WP_066963420.1, 533 aa)
- PurA, Adenylosuccinate synthase (COG0104; EC 6.3.4.4): CMV14_RS17110 (WP_066962083.1, 429 aa)
- GuaB, IMP dehydrogenase/GMP reductase (COG0516; EC 1.1.1.205): CMV14_RS13725 (WP_066963311.1, 485 aa)
- GuaA1, GMP synthase, glutamine amidotransferase domain (COG0518; EC 6.3.5.2): CMV14_RS08140 (WP_066969967.1, 532 aa), CMV14_RS08835 (WP_066964223.1, 231 aa)
- GuaA2, GMP synthase, PP-ATPase domain/subunit (COG0519; EC 6.3.5.2): CMV14_RS08140 (WP_066969967.1, 532 aa)
Not found in this genome: PurP (COG1759), PurO (COG3363)
